Organism: Dianthus caryophyllus
Source: CarnationCyc enzyme list, placed on PMN pathways by enzyme name (computationally predicted pathway/genome database)

Reaction steps:
1. acetyl-CoA + L-glutamate => N-acetyl-L-glutamate + coenzyme A + H+ (EC 2.3.1.1)
   enzyme: N-acetylglutamate synthase, encoded by DCA44083, DCA40257, DCA40592, DCA41854
2. N-acetyl-L-glutamate + ATP => N-acetylglutamyl-phosphate + ADP (EC 2.7.2.8)
   no enzyme is linked to this step in the database
3. H+ + N-acetylglutamyl-phosphate + NADPH => N-acetyl-L-glutamate 5-semialdehyde + NADP+ + phosphate (EC 1.2.1.38)
   enzyme: N-acetylglutamylphosphate reductase, encoded by DCA17110, DCA5620, DCA42529
4. L-glutamate + N-acetyl-L-glutamate 5-semialdehyde <=> N-acetyl-L-ornithine + 2-oxoglutarate (EC 2.6.1.11)
   enzyme: N-acetylornithine aminotransferase, encoded by DCA14196
5. N-acetyl-L-ornithine + H2O => L-ornithine + acetate (EC 3.5.1.16)
   enzyme: acetylornithine deacetylase, encoded by DCA52548, DCA11240, DCA11241, DCA9122, DCA9123

Genes (13): DCA44083, DCA40257, DCA40592, DCA41854, DCA17110, DCA5620, DCA42529, DCA14196, DCA52548, DCA11240, DCA11241, DCA9122, DCA9123

This is the pathway L-ornithine biosynthesis I

Identifier: GLUTORN-PWY
Pathway class: L-Ornithine Biosynthesis
Part of: L-arginine biosynthesis I (via L-ornithine)
Evidence in the reference record: experimental

Summary (from the reference record of this pathway):
The non-protein amino acid ornithine is an important precursor involved in the biosynthesis of several compounds including arginine and proline, and polyamines. In plants ornithine is believed to be synthesized from glutamate via acetylated intermediates [PMID 16122935]. Two alternative routes have been proposed, the liner pathway (depicted here), and the cyclic pathway (arginine biosynthesis II (acetyl cycle)). In the linear pathway, acetylornithine deacetylase (NAOD) is required for releasing ornithine from acetylornithine in the last step. NAOD activity has not been reported in plants however putative acetylornithine deacetlyase coding genes exist in plants [PMID 16122935].
